Organism: archaeon GW2011 AR15, genome GCA_000830295.1 (Other_Archaea); 1 of 18 orthologous groups of one pathway present.

- VirB11, Type IV secretion system ATPase VirB11/Archaellum biosynthesis ATPase ArlI/FlaI (COG0630): QT06_C0001G0984 (AJF61812.1, 514 aa)
Not found in this genome: VirB1 (COG6031), VirB2 (COG3838), VirB3 (COG3702), VirB4 (COG3451), VirB5 (COG6032), VirB6 (COG3704), VirB7 (COG6033), VirB8 (COG3736), VirB9 (COG3504), VirB10 (COG2948), VirD2 (COG3843), VirD4 (COG3505), VirJ (COG3946), TraF (COG4959), TrbD (COG5268), TrbF (COG3701), TrbL (COG3846)

Pathway or system: Type IV secretion system.
